Cell wall organisation > hemicellulose > xylan > modification and degradation > xylan O-acetyltransferase (XOAT)
Daucus carota, MapMan bin assignment (PLAZA 5.0)

Identifier: 21.2.2.2.2
Parent bin: Cell wall organisation > hemicellulose > xylan > modification and degradation

Genes assigned to this bin (9):
DCAR_018670 DCAR_015360 DCAR_017162 DCAR_015359 DCAR_010484 DCAR_015361 DCAR_024011 DCAR_018669 DCAR_011822
